indole-3-acetate inactivation VIII

Organism: Amborella trichopoda
Source: AmborellaCyc enzyme list, placed on PMN pathways by enzyme name (computationally predicted pathway/genome database)

Reactions in order:
1. (indol-3-yl)acetate + L-phenylalanine + ATP => H+ + indole-3-acetyl-phenylalanine + AMP + diphosphate (EC 6.3; RXN-9084)
   enzyme: indole-3-acetyl-phenylalanine synthetase, encoded by V1.0_SCAFFOLD00045.258, V1.0_SCAFFOLD00001.556, V1.0_SCAFFOLD00016.234, V1.0_SCAFFOLD00043.72, V1.0_SCAFFOLD00003.89
2. (indol-3-yl)acetate + L-valine + ATP => H+ + indole-3-acetyl-valine + AMP + diphosphate (EC 6.3; RXN-9083)
   enzyme: indole-3-acetyl-valine synthetase, encoded by V1.0_SCAFFOLD00001.556, V1.0_SCAFFOLD00043.72
3. (indol-3-yl)acetate + L-glutamine + ATP => H+ + indole-3-acetyl-glutamine + AMP + diphosphate (EC 6.3; RXN-2948)
   enzyme: indole-3-acetyl-glutamine synthetase, encoded by V1.0_SCAFFOLD00045.258, V1.0_SCAFFOLD00016.234, V1.0_SCAFFOLD00043.72, V1.0_SCAFFOLD00003.89
   follows step 1
4. (indol-3-yl)acetate + L-glutamate + ATP => H+ + indole-3-acetyl-glutamate + AMP + diphosphate (EC 6.3; RXN-2947)
   enzyme: indole-3-acetyl-glutamate synthetase, encoded by V1.0_SCAFFOLD00045.258, V1.0_SCAFFOLD00001.556, V1.0_SCAFFOLD00016.234, V1.0_SCAFFOLD00043.72, V1.0_SCAFFOLD00003.89
   follows step 1, 2
5. (indol-3-yl)acetate + L-aspartate + ATP => H+ + indole-3-acetyl-L-aspartate + AMP + diphosphate (EC 6.3; RXN-2946)
   enzyme: indole-3-acetyl-aspartate synthetase, encoded by V1.0_SCAFFOLD00045.258, V1.0_SCAFFOLD00001.556, V1.0_SCAFFOLD00016.234, V1.0_SCAFFOLD00043.72, V1.0_SCAFFOLD00003.89
   follows step 1, 2, 3
6. (indol-3-yl)acetate + L-alanine + ATP => H+ + indole-3-acetyl-L-alanine + AMP + diphosphate (EC 6.3; RXN-2944)
   enzyme: indole-3-acetyl-alanine synthetase, encoded by V1.0_SCAFFOLD00045.258, V1.0_SCAFFOLD00016.234, V1.0_SCAFFOLD00043.72
   follows step 1, 2, 3, 4
7. (indol-3-yl)acetate + L-leucine + ATP => H+ + indole-3-acetyl-L-leucine + diphosphate + AMP (EC 6.3; RXN-2945)
   no enzyme is linked to this step in the database
   follows step 1, 2, 3, 4, 5

Genes (5): V1.0_SCAFFOLD00045.258, V1.0_SCAFFOLD00001.556, V1.0_SCAFFOLD00016.234, V1.0_SCAFFOLD00043.72, V1.0_SCAFFOLD00003.89

Identifier: PWY-6219
Synonyms: IAA-amino acid conjugate biosynthesis; indole-3-acetyl-amino acid conjugate biosynthesis; IAA-amide conjugate biosynthesis
Pathway class: Indole-3-acetate Inactivation
Evidence in the reference record: experimental
References: PMID 15659623

Summary (from the reference record of this pathway):
Indole-3-acetic acid (IAA), a prevalent form of auxin, is an important phytohormone that affects many aspects of plant development throughout the whole plant life cycle. IAA also plays a crucial role in allowing plants to respond to the biotic and abiotic stimuli they encounter [PMID 15749753]. IAA is subject to a number of biochemical modifications that regulate its activity and allow plants to fine tune their levels of active auxin [PMID 15749753]. IAA can be conjugated to a number of amino acids through the activity of enzymes with structural similarity to the firefly luciferase family of adenylate forming enzymes [PMID 15659623]. Some of these amino acid modifications can be reversed through the activity of amido hydrolases [PMID 7792259, 10072397], suggesting that some compounds, such as IAA-alanine and IAA-leucine, are storage forms of auxin that can be metabolized to contribute to the pool of free auxin [PMID 15659623]. Other IAA-amino acid conjugates, such as IAA-aspartate, are targeted for further breakdown ([PMID 9733548] (see indole-3-acetate degradation IV) and act as intermediates in IAA catabolic pathways. Given the importance of auxin homeostatic maintenance, the transcripts encoding several IAA-amido synthetases are up-regulated in response to applications of free auxin (rev in [PMID 15659623]). Together with an array of other IAA-based modification pathways (see superpathway of indole-3-acetate conjugate biosynthesis), IAA-amino acid conjugation appears to play a vital role in regulating the active levels of a potent phytohormone.
